# Solute transport > carrier-mediated transport > MFS superfamily > SP family > polyol/monosaccharide transporter (PLT)

Organism: Ceratophyllum demersum
Source: MapMan bin assignment (PLAZA 5.0)

Genes assigned to this bin (6):
- CDE05G2185
- CDE02G4580
- CDE08G0039
- CDE06G2430
- CDE02G2530
- CDE04G3081

Identifier: 24.2.2.1.7
Parent bin: Solute transport > carrier-mediated transport > MFS superfamily > SP family
